Organism: Poseidonibacter parvus LPB0137, genome GCF_001956695.1 (Campylobacterota); 6 of 10 orthologous groups of one pathway present.

- AceF, Pyruvate/2-oxoglutarate dehydrogenase complex, dihydrolipoamide acyltransferase (E2) component (COG0508; EC 2.3.1.12): LPB137_RS03940 (WP_076084646.1, 542 aa)
- PorA, Pyruvate:ferredoxin oxidoreductase or related 2-oxoacid:ferredoxin oxidoreductase, alpha subunit (COG0674; EC 1.2.7.1): LPB137_RS01015 (WP_076083207.1, 412 aa), LPB137_RS09550 (WP_076087448.1, 376 aa)
- PorB, Pyruvate:ferredoxin oxidoreductase or related 2-oxoacid:ferredoxin oxidoreductase, beta subunit (COG1013; EC 1.2.7.1): LPB137_RS01010 (WP_076083204.1, 318 aa), LPB137_RS09555 (WP_076087450.1, 277 aa)
- PorG, Pyruvate:ferredoxin oxidoreductase or related 2-oxoacid:ferredoxin oxidoreductase, gamma subunit (COG1014; EC 1.2.7.1): LPB137_RS01025 (WP_076083212.1, 187 aa), LPB137_RS09560 (WP_076087452.1, 187 aa)
- PorD, Pyruvate:ferredoxin oxidoreductase or related 2-oxoacid:ferredoxin oxidoreductase, delta subunit (COG1144; EC 1.2.7.1): LPB137_RS01020 (WP_076083210.1, 136 aa)
- AceE, Pyruvate dehydrogenase complex, dehydrogenase (E1) component (COG2609; EC 1.2.4.1): LPB137_RS03935 (WP_076084643.1, 890 aa)
Not found in this genome: AcoB (COG0022), AcoA (COG1071), PflD (COG1882), PDC1 (COG3961)

Pathway or system: Pyruvate oxidation.
